Nutrient uptake > phosphorus assimilation > phosphate uptake > phosphate transporter (PHT1)
Prasinoderma coloniale, MapMan bin assignment (PLAZA 5.0)

Identifier: 25.3.2.1
Parent bin: Nutrient uptake > phosphorus assimilation > phosphate uptake

Genes assigned to this bin (1):
- PRCOL_00004685
